A KEGG organism pathway
Organism: Kaistella jeonii (Prokaryotes > Bacteria > Bacteroidota > Kaistella)
The steps and any description are KEGG's general ones. This genome's genes are matched to them by orthology.

[Reaction sequence 1]
1. Acetyl-[acyl-carrier protein] + Malonyl-[acyl-carrier protein] => Acetoacetyl-[acp]. Acetyl-[acyl-carrier protein] + Malonyl-[acyl-carrier protein] <=> Acetoacetyl-[acp] + CO2 + Acyl-carrier protein (R04355, EC 2.3.1.179, 2.3.1.41). Catalysed by 3-oxoacyl-[acyl-carrier-protein] synthase I: fabB (NCTC13459_00414); 3-oxoacyl-[acyl-carrier-protein] synthase II: fabF (NCTC13459_02478).
2. Acetoacetyl-[acp] <=> (3R)-3-Hydroxybutanoyl-[acyl-carrier protein]. (3R)-3-Hydroxybutanoyl-[acyl-carrier protein] + NADP+ <=> Acetoacetyl-[acp] + NADPH + H+ (R04533, EC 1.1.1.100). Catalysed by 3-oxoacyl-[acyl-carrier protein] reductase: fabG_2 (NCTC13459_00875), fabG_3 (NCTC13459_01816), fabG_4 (NCTC13459_02064).
3. (3R)-3-Hydroxybutanoyl-[acyl-carrier protein] <=> But-2-enoyl-[acyl-carrier protein]. (3R)-3-Hydroxybutanoyl-[acyl-carrier protein] <=> But-2-enoyl-[acyl-carrier protein] + H2O (R04428, EC 4.2.1.59). Catalysed by 3-hydroxyacyl-[acyl-carrier-protein] dehydratase: fabZ (NCTC13459_00415); UDP-3-O-[3-hydroxymyristoyl] N-acetylglucosamine deacetylase / 3-hydroxyacyl-[acyl-carrier-protein] dehydratase: lpxC (NCTC13459_02749).
4. But-2-enoyl-[acyl-carrier protein] <=> Butyryl-[acp]. Butyryl-[acp] + NAD+ <=> But-2-enoyl-[acyl-carrier protein] + NADH + H+ (R04429, EC 1.3.1.9). Catalysed by enoyl-[acyl-carrier protein] reductase I: fabI (NCTC13459_01892); enoyl-[acyl-carrier protein] reductase II: NCTC13459_02891. Alternatively: Butyryl-[acp] + NADP+ <=> But-2-enoyl-[acyl-carrier protein] + NADPH + H+ (R04430, EC 1.3.1.10, 1.3.1.104). Catalysed by enoyl-[acyl-carrier protein] reductase I: fabI; enoyl-[acyl-carrier protein] reductase III: fabL (NCTC13459_00416).
5. Butyryl-[acp] + Malonyl-[acyl-carrier protein] => 3-Oxohexanoyl-[acp]. Butyryl-[acp] + Malonyl-[acyl-carrier protein] <=> 3-Oxohexanoyl-[acp] + CO2 + Acyl-carrier protein (R04952, EC 2.3.1.179, 2.3.1.41). Catalysed by 3-oxoacyl-[acyl-carrier-protein] synthase I: fabB; 3-oxoacyl-[acyl-carrier-protein] synthase II: fabF.
6. 3-Oxohexanoyl-[acp] <=> (3R)-3-Hydroxyhexanoyl-[acyl-carrier protein]. (3R)-3-Hydroxyhexanoyl-[acyl-carrier protein] + NADP+ <=> 3-Oxohexanoyl-[acp] + NADPH + H+ (R04953, EC 1.1.1.100). Catalysed by 3-oxoacyl-[acyl-carrier protein] reductase: fabG_2, fabG_3, fabG_4.
7. (3R)-3-Hydroxyhexanoyl-[acyl-carrier protein] <=> trans-Hex-2-enoyl-[acp]. (3R)-3-Hydroxyhexanoyl-[acyl-carrier protein] <=> trans-Hex-2-enoyl-[acp] + H2O (R04954, EC 4.2.1.59). Catalysed by 3-hydroxyacyl-[acyl-carrier-protein] dehydratase: fabZ; UDP-3-O-[3-hydroxymyristoyl] N-acetylglucosamine deacetylase / 3-hydroxyacyl-[acyl-carrier-protein] dehydratase: lpxC.
8. trans-Hex-2-enoyl-[acp] <=> Hexanoyl-[acp]. Hexanoyl-[acp] + NAD+ <=> trans-Hex-2-enoyl-[acp] + NADH + H+ (R04955, EC 1.3.1.9). Catalysed by enoyl-[acyl-carrier protein] reductase I: fabI; enoyl-[acyl-carrier protein] reductase II: NCTC13459_02891. Alternatively: Hexanoyl-[acp] + NADP+ <=> trans-Hex-2-enoyl-[acp] + NADPH + H+ (R04956, EC 1.3.1.10, 1.3.1.104). Catalysed by enoyl-[acyl-carrier protein] reductase I: fabI; enoyl-[acyl-carrier protein] reductase III: fabL.
9. Hexanoyl-[acp] + Malonyl-[acyl-carrier protein] => 3-Oxooctanoyl-[acp]. Hexanoyl-[acp] + Malonyl-[acyl-carrier protein] <=> 3-Oxooctanoyl-[acp] + CO2 + Acyl-carrier protein (R04957, EC 2.3.1.179, 2.3.1.41). Catalysed by 3-oxoacyl-[acyl-carrier-protein] synthase I: fabB; 3-oxoacyl-[acyl-carrier-protein] synthase II: fabF.
10. 3-Oxooctanoyl-[acp] <=> (3R)-3-Hydroxyoctanoyl-[acyl-carrier protein]. (3R)-3-Hydroxyoctanoyl-[acyl-carrier protein] + NADP+ <=> 3-Oxooctanoyl-[acp] + NADPH + H+ (R04536, EC 1.1.1.100). Catalysed by 3-oxoacyl-[acyl-carrier protein] reductase: fabG_2, fabG_3, fabG_4.
11. (3R)-3-Hydroxyoctanoyl-[acyl-carrier protein] <=> trans-Oct-2-enoyl-[acp]. (3R)-3-Hydroxyoctanoyl-[acyl-carrier protein] <=> trans-Oct-2-enoyl-[acp] + H2O (R04537, EC 4.2.1.59). Catalysed by 3-hydroxyacyl-[acyl-carrier-protein] dehydratase: fabZ; UDP-3-O-[3-hydroxymyristoyl] N-acetylglucosamine deacetylase / 3-hydroxyacyl-[acyl-carrier-protein] dehydratase: lpxC.
12. trans-Oct-2-enoyl-[acp] <=> Octanoyl-[acp]. Octanoyl-[acp] + NAD+ <=> trans-Oct-2-enoyl-[acp] + NADH + H+ (R04958, EC 1.3.1.9). Catalysed by enoyl-[acyl-carrier protein] reductase I: fabI; enoyl-[acyl-carrier protein] reductase II: NCTC13459_02891. Alternatively: Octanoyl-[acp] + NADP+ <=> trans-Oct-2-enoyl-[acp] + NADPH + H+ (R04959, EC 1.3.1.10, 1.3.1.104). Catalysed by enoyl-[acyl-carrier protein] reductase I: fabI; enoyl-[acyl-carrier protein] reductase III: fabL.
13. Octanoyl-[acp] + Malonyl-[acyl-carrier protein] => 3-Oxodecanoyl-[acp]. Octanoyl-[acp] + Malonyl-[acyl-carrier protein] <=> 3-Oxodecanoyl-[acp] + CO2 + Acyl-carrier protein (R04960, EC 2.3.1.179, 2.3.1.41). Catalysed by 3-oxoacyl-[acyl-carrier-protein] synthase I: fabB; 3-oxoacyl-[acyl-carrier-protein] synthase II: fabF.
14. 3-Oxodecanoyl-[acp] <=> (3R)-3-Hydroxydecanoyl-[acyl-carrier protein]. (3R)-3-Hydroxydecanoyl-[acyl-carrier protein] + NADP+ <=> 3-Oxodecanoyl-[acp] + NADPH (R04534, EC 1.1.1.100). Catalysed by 3-oxoacyl-[acyl-carrier protein] reductase: fabG_2, fabG_3, fabG_4.
15. (3R)-3-Hydroxydecanoyl-[acyl-carrier protein] <=> trans-Dec-2-enoyl-[acp]. (3R)-3-Hydroxydecanoyl-[acyl-carrier protein] <=> trans-Dec-2-enoyl-[acp] + H2O (R04535, EC 4.2.1.59). Catalysed by 3-hydroxyacyl-[acyl-carrier-protein] dehydratase: fabZ; UDP-3-O-[3-hydroxymyristoyl] N-acetylglucosamine deacetylase / 3-hydroxyacyl-[acyl-carrier-protein] dehydratase: lpxC.
16. trans-Dec-2-enoyl-[acp] <=> Decanoyl-[acp]. Decanoyl-[acp] + NAD+ <=> trans-Dec-2-enoyl-[acp] + NADH + H+ (R04961, EC 1.3.1.9). Catalysed by enoyl-[acyl-carrier protein] reductase I: fabI; enoyl-[acyl-carrier protein] reductase II: NCTC13459_02891. Alternatively: Decanoyl-[acp] + NADP+ <=> trans-Dec-2-enoyl-[acp] + NADPH + H+ (R04962, EC 1.3.1.10, 1.3.1.104). Catalysed by enoyl-[acyl-carrier protein] reductase I: fabI; enoyl-[acyl-carrier protein] reductase III: fabL.
17. Decanoyl-[acp] + Malonyl-[acyl-carrier protein] => 3-Oxododecanoyl-[acp]. Decanoyl-[acp] + Malonyl-[acyl-carrier protein] <=> 3-Oxododecanoyl-[acp] + CO2 + Acyl-carrier protein (R04963, EC 2.3.1.179, 2.3.1.41). Catalysed by 3-oxoacyl-[acyl-carrier-protein] synthase I: fabB; 3-oxoacyl-[acyl-carrier-protein] synthase II: fabF.
18. 3-Oxododecanoyl-[acp] <=> (3R)-3-Hydroxydodecanoyl-[acyl-carrier protein]. (3R)-3-Hydroxydodecanoyl-[acyl-carrier protein] + NADP+ <=> 3-Oxododecanoyl-[acp] + NADPH + H+ (R04964, EC 1.1.1.100). Catalysed by 3-oxoacyl-[acyl-carrier protein] reductase: fabG_2, fabG_3, fabG_4.
19. (3R)-3-Hydroxydodecanoyl-[acyl-carrier protein] <=> trans-Dodec-2-enoyl-[acp]. (3R)-3-Hydroxydodecanoyl-[acyl-carrier protein] <=> trans-Dodec-2-enoyl-[acp] + H2O (R04965, EC 4.2.1.59). Catalysed by 3-hydroxyacyl-[acyl-carrier-protein] dehydratase: fabZ; UDP-3-O-[3-hydroxymyristoyl] N-acetylglucosamine deacetylase / 3-hydroxyacyl-[acyl-carrier-protein] dehydratase: lpxC.
20. trans-Dodec-2-enoyl-[acp] <=> Dodecanoyl-[acyl-carrier protein]. Dodecanoyl-[acyl-carrier protein] + NAD+ <=> trans-Dodec-2-enoyl-[acp] + NADH + H+ (R04724, EC 1.3.1.9). Catalysed by enoyl-[acyl-carrier protein] reductase I: fabI; enoyl-[acyl-carrier protein] reductase II: NCTC13459_02891. Alternatively: Dodecanoyl-[acyl-carrier protein] + NADP+ <=> trans-Dodec-2-enoyl-[acp] + NADPH + H+ (R04725, EC 1.3.1.10, 1.3.1.104). Catalysed by enoyl-[acyl-carrier protein] reductase I: fabI; enoyl-[acyl-carrier protein] reductase III: fabL.
21. Dodecanoyl-[acyl-carrier protein] + Malonyl-[acyl-carrier protein] => 3-Oxotetradecanoyl-[acp]. Dodecanoyl-[acyl-carrier protein] + Malonyl-[acyl-carrier protein] <=> 3-Oxotetradecanoyl-[acp] + CO2 + Acyl-carrier protein (R04726, EC 2.3.1.179, 2.3.1.41). Catalysed by 3-oxoacyl-[acyl-carrier-protein] synthase I: fabB; 3-oxoacyl-[acyl-carrier-protein] synthase II: fabF.
22. 3-Oxotetradecanoyl-[acp] <=> (3R)-3-Hydroxytetradecanoyl-[acyl-carrier protein]. (3R)-3-Hydroxytetradecanoyl-[acyl-carrier protein] + NADP+ <=> 3-Oxotetradecanoyl-[acp] + NADPH + H+ (R04566, EC 1.1.1.100). Catalysed by 3-oxoacyl-[acyl-carrier protein] reductase: fabG_2, fabG_3, fabG_4.
23. (3R)-3-Hydroxytetradecanoyl-[acyl-carrier protein] <=> trans-Tetradec-2-enoyl-[acp]. (3R)-3-Hydroxytetradecanoyl-[acyl-carrier protein] <=> trans-Tetradec-2-enoyl-[acp] + H2O (R04568, EC 4.2.1.59). Catalysed by 3-hydroxyacyl-[acyl-carrier-protein] dehydratase: fabZ; UDP-3-O-[3-hydroxymyristoyl] N-acetylglucosamine deacetylase / 3-hydroxyacyl-[acyl-carrier-protein] dehydratase: lpxC.
24. trans-Tetradec-2-enoyl-[acp] <=> Tetradecanoyl-[acp]. Tetradecanoyl-[acp] + NAD+ <=> trans-Tetradec-2-enoyl-[acp] + NADH + H+ (R04966, EC 1.3.1.9). Catalysed by enoyl-[acyl-carrier protein] reductase I: fabI; enoyl-[acyl-carrier protein] reductase II: NCTC13459_02891. Alternatively: Tetradecanoyl-[acp] + NADP+ <=> trans-Tetradec-2-enoyl-[acp] + NADPH + H+ (R04967, EC 1.3.1.10, 1.3.1.104). Catalysed by enoyl-[acyl-carrier protein] reductase I: fabI; enoyl-[acyl-carrier protein] reductase III: fabL.
25. Tetradecanoyl-[acp] + Malonyl-[acyl-carrier protein] => 3-Oxohexadecanoyl-[acp]. Tetradecanoyl-[acp] + Malonyl-[acyl-carrier protein] <=> 3-Oxohexadecanoyl-[acp] + CO2 + Acyl-carrier protein (R04968, EC 2.3.1.179, 2.3.1.41). Catalysed by 3-oxoacyl-[acyl-carrier-protein] synthase I: fabB; 3-oxoacyl-[acyl-carrier-protein] synthase II: fabF.
26. 3-Oxohexadecanoyl-[acp] <=> (3R)-3-Hydroxypalmitoyl-[acyl-carrier protein]. (3R)-3-Hydroxypalmitoyl-[acyl-carrier protein] + NADP+ <=> 3-Oxohexadecanoyl-[acp] + NADPH + H+ (R04543, EC 1.1.1.100). Catalysed by 3-oxoacyl-[acyl-carrier protein] reductase: fabG_2, fabG_3, fabG_4.
27. (3R)-3-Hydroxypalmitoyl-[acyl-carrier protein] <=> trans-Hexadec-2-enoyl-[acp]. (3R)-3-Hydroxypalmitoyl-[acyl-carrier protein] <=> trans-Hexadec-2-enoyl-[acp] + H2O (R04544, EC 4.2.1.59). Catalysed by 3-hydroxyacyl-[acyl-carrier-protein] dehydratase: fabZ; UDP-3-O-[3-hydroxymyristoyl] N-acetylglucosamine deacetylase / 3-hydroxyacyl-[acyl-carrier-protein] dehydratase: lpxC.
28. trans-Hexadec-2-enoyl-[acp] <=> Hexadecanoyl-[acp]. Hexadecanoyl-[acp] + NAD+ <=> trans-Hexadec-2-enoyl-[acp] + NADH + H+ (R04969, EC 1.3.1.9). Catalysed by enoyl-[acyl-carrier protein] reductase I: fabI; enoyl-[acyl-carrier protein] reductase II: NCTC13459_02891. Alternatively: Hexadecanoyl-[acp] + NADP+ <=> trans-Hexadec-2-enoyl-[acp] + NADPH + H+ (R04970, EC 1.3.1.10, 1.3.1.104). Catalysed by enoyl-[acyl-carrier protein] reductase I: fabI; enoyl-[acyl-carrier protein] reductase III: fabL.

[Reaction sequence 2 (genes listed for only part of it)]
1. Acetyl-CoA <=> Malonyl-CoA. ATP + Acetyl-CoA + HCO3- <=> ADP + Orthophosphate + Malonyl-CoA (R00742, EC 6.4.1.2). Catalysed by acetyl-CoA carboxylase, biotin carboxylase subunit: accC (NCTC13459_01481); acetyl-CoA carboxylase carboxyl transferase subunit alpha: accA (NCTC13459_01474); acetyl-CoA carboxylase carboxyl transferase subunit beta: accD (NCTC13459_01957); acetyl-CoA carboxylase biotin carboxyl carrier protein: accB (NCTC13459_01482).
2. Malonyl-CoA => Malonyl-[acyl-carrier protein]. Malonyl-CoA + Acyl-carrier protein <=> CoA + Malonyl-[acyl-carrier protein] (R01626, EC 2.3.1.39). Catalysed by [acyl-carrier-protein] S-malonyltransferase: fabD (NCTC13459_01791).
3. From the substrate of step 1: Acetyl-CoA => Acetyl-[acyl-carrier protein]. Reaction R01624. No gene is listed for this step.
4. Acetyl-[acyl-carrier protein] + Malonyl-[acyl-carrier protein] => Acetoacetyl-[acp]. Reaction R04355 (fabB, fabF), as in step 1 of reaction sequence 1.
  Alternative to steps 3-4: Acetyl-CoA + Malonyl-[acyl-carrier protein] => Acetoacetyl-[acp]. Acetyl-CoA + Malonyl-[acyl-carrier protein] <=> Acetoacetyl-[acp] + CoA + CO2 (R10707, EC 2.3.1.180). Catalysed by 3-oxoacyl-[acyl-carrier-protein] synthase III: fabH_1 (NCTC13459_00612), fabH_2 (NCTC13459_03094).

[Further reactions]
  Hexadecanoic acid => Palmitoyl-CoA. ATP + Hexadecanoic acid + CoA <=> AMP + Palmitoyl-CoA + Diphosphate (R01280, EC 6.2.1.3). Catalysed by long-chain-fatty-acid---CoA ligase: NCTC13459_00954, NCTC13459_02786.
  Acyl-[acyl-carrier protein] + Malonyl-[acyl-carrier protein] => 3-Oxoacyl-[acyl-carrier protein]. Acyl-[acyl-carrier protein] + Malonyl-[acyl-carrier protein] <=> 3-Oxoacyl-[acyl-carrier protein] + CO2 + Acyl-carrier protein (R02768, EC 2.3.1.179, 2.3.1.41). Catalysed by 3-oxoacyl-[acyl-carrier-protein] synthase I: fabB; 3-oxoacyl-[acyl-carrier-protein] synthase II: fabF.
  3-Oxoacyl-[acyl-carrier protein] <=> (3R)-3-Hydroxyacyl-[acyl-carrier protein]. (3R)-3-Hydroxyacyl-[acyl-carrier protein] + NADP+ <=> 3-Oxoacyl-[acyl-carrier protein] + NADPH + H+ (R02767, EC 1.1.1.100). Catalysed by 3-oxoacyl-[acyl-carrier protein] reductase: fabG_2, fabG_3, fabG_4.
  (3R)-3-Hydroxyacyl-[acyl-carrier protein] <=> trans-2,3-Dehydroacyl-[acyl-carrier protein]. (3R)-3-Hydroxyacyl-[acyl-carrier protein] <=> trans-2,3-Dehydroacyl-[acyl-carrier protein] + H2O (R10208, EC 4.2.1.59). Catalysed by 3-hydroxyacyl-[acyl-carrier-protein] dehydratase: fabZ; UDP-3-O-[3-hydroxymyristoyl] N-acetylglucosamine deacetylase / 3-hydroxyacyl-[acyl-carrier-protein] dehydratase: lpxC.
  trans-2,3-Dehydroacyl-[acyl-carrier protein] <=> Acyl-[acyl-carrier protein]. Acyl-[acyl-carrier protein] + NAD+ <=> trans-2,3-Dehydroacyl-[acyl-carrier protein] + NADH + H+ (R01403, EC 1.3.1.9). Catalysed by enoyl-[acyl-carrier protein] reductase I: fabI; enoyl-[acyl-carrier protein] reductase II: NCTC13459_02891.
  trans-2,3-Dehydroacyl-[acyl-carrier protein] <=> Acyl-[acyl-carrier protein]. Acyl-[acyl-carrier protein] + NADP+ <=> trans-2,3-Dehydroacyl-[acyl-carrier protein] + NADPH + H+ (R01404, EC 1.3.1.10, 1.3.1.104). Catalysed by enoyl-[acyl-carrier protein] reductase I: fabI; enoyl-[acyl-carrier protein] reductase III: fabL.
  Hexadecanoyl-[acp] + Malonyl-[acyl-carrier protein] => 3-Oxostearoyl-[acp]. Hexadecanoyl-[acp] + Malonyl-[acyl-carrier protein] <=> 3-Oxostearoyl-[acp] + Acyl-carrier protein + CO2 (R07762, EC 2.3.1.179, 2.3.1.41). Catalysed by 3-oxoacyl-[acyl-carrier-protein] synthase I: fabB; 3-oxoacyl-[acyl-carrier-protein] synthase II: fabF.
  3-Oxostearoyl-[acp] <=> (3R)-3-Hydroxyoctadecanoyl-[acyl-carrier protein]. 3-Oxostearoyl-[acp] + NADPH + H+ <=> (3R)-3-Hydroxyoctadecanoyl-[acyl-carrier protein] + NADP+ (R07763, EC 1.1.1.100). Catalysed by 3-oxoacyl-[acyl-carrier protein] reductase: fabG_2, fabG_3, fabG_4.
  (3R)-3-Hydroxyoctadecanoyl-[acyl-carrier protein] <=> (2E)-Octadecenoyl-[acp]. (3R)-3-Hydroxyoctadecanoyl-[acyl-carrier protein] <=> (2E)-Octadecenoyl-[acp] + H2O (R07764, EC 2.3.1.-, 4.2.1.-). Catalysed by 3-hydroxyacyl-[acyl-carrier-protein] dehydratase: fabZ.
  (2E)-Octadecenoyl-[acp] <=> Octadecanoyl-[acyl-carrier protein]. (2E)-Octadecenoyl-[acp] + NADH + H+ <=> Octadecanoyl-[acyl-carrier protein] + NAD+ (R07765, EC 1.3.1.9). Catalysed by enoyl-[acyl-carrier protein] reductase I: fabI; enoyl-[acyl-carrier protein] reductase II: NCTC13459_02891.
  Octadecanoyl-[acyl-carrier protein] => Oleoyl-[acyl-carrier protein]. Octadecanoyl-[acyl-carrier protein] + 2 Reduced ferredoxin + Oxygen + 2 H+ <=> Oleoyl-[acyl-carrier protein] + 2 Oxidized ferredoxin + 2 H2O (R03370, EC 1.14.19.2). Catalysed by acyl-[acyl-carrier protein] desaturase: desA1 (NCTC13459_00653).
  Hexadecanoyl-[acp] => Hexadecenoyl-[acyl-carrier protein]. Hexadecanoyl-[acp] + 2 Reduced ferredoxin + Oxygen + 2 H+ <=> Hexadecenoyl-[acyl-carrier protein] + 2 Oxidized ferredoxin + 2 H2O (R08161, EC 1.14.19.2). Catalysed by acyl-[acyl-carrier protein] desaturase: desA1.
  Long-chain fatty acid => Long-chain acyl-CoA. ATP + Long-chain fatty acid + CoA <=> AMP + Diphosphate + Long-chain acyl-CoA (R00390, EC 6.2.1.3). Catalysed by long-chain-fatty-acid---CoA ligase: NCTC13459_00954, NCTC13459_02786.

[Other genes on the map]
  acpP_1 (NCTC13459_00413): Acyl carrier protein [K02078]
  NCTC13459_01818: acyl carrier protein [K02078]
  acpP_2 (NCTC13459_02479): Acyl carrier protein [K02078]

The pathway described above: Fatty acid biosynthesis - Kaistella jeonii
KEGG pathway cjg00061
Class: Metabolism > Lipid metabolism

[Modules complete in this genome]
  beta-Oxidation, acyl-CoA synthesis (M00086)
  Fatty acid biosynthesis, initiation (M00082)
  Fatty acid biosynthesis, elongation (M00083)
